Glycerol fermentation in Schizophyllum amplum

Class: Polyol metabolism. Proteins placed by automatic annotation (unreviewed entries).

Sub-pathway: glycerone phosphate from glycerol (oxidative route)
Step 2 of 2: glycerone kinase (EC 2.7.1.29); triokinase (EC 2.7.1.28). Genes: BD626DRAFT_488951 (A0A550CL10), BD626DRAFT_565802 (A0A550CPN7)
  dihydroxyacetone + ATP = dihydroxyacetone phosphate + ADP + H(+) [RHEA:15773]
  D-glyceraldehyde + ATP = D-glyceraldehyde 3-phosphate + ADP + H(+) [RHEA:13941]
